MapMan bin: Coenzyme metabolism > prenylquinone biosynthesis > ubiquinone biosynthesis > hydroxylase (COQ6)
Species: Ceratophyllum demersum
Database: MapMan bin assignment (PLAZA 5.0)
Identifier: 7.8.3.4
Parent bin: Coenzyme metabolism > prenylquinone biosynthesis > ubiquinone biosynthesis

Genes assigned to this bin (1):
- CDE02G0375
